AMP biosynthesis via salvage pathway in Calypte anna

Class: Purine metabolism. Proteins placed by automatic annotation (unreviewed entries).

Sub-pathway: AMP from adenine
Step 1 of 1: adenine phosphoribosyltransferase (EC 2.4.2.7). Genes: N300_09159 (A0A091HKD1)
  AMP + diphosphate = 5-phospho-alpha-D-ribose 1-diphosphate + adenine [RHEA:16609]

Sub-pathway: AMP from adenosine
Step 1 of 1: adenosine kinase (EC 2.7.1.20). Genes: N300_11813 (A0A091JA53)
  adenosine + ATP = AMP + ADP + H(+) [RHEA:20824]
